Isopentenyl diphosphate biosynthesis via mevalonate pathway in Solanum lycopersicum

Class: Isoprenoid biosynthesis. Proteins placed by automatic annotation (unreviewed entries).

Sub-pathway: isopentenyl diphosphate from (R)-mevalonate
Step 1 of 3: mevalonate kinase (EC 2.7.1.36). Genes: LOC101261961 (A0A3Q7EN40)
  (R)-mevalonate + ATP = (R)-5-phosphomevalonate + ADP + H(+) [RHEA:17065]

Not placed at a step:
Other members. Genes: PMK2 (A0A3Q7HTG9)
